# Salmonella infection - Phalacrocorax aristotelis (European shag)
KEGG pathway parx05132
Organism: Phalacrocorax aristotelis (European shag) (Eukaryotes > Animals > Birds > other Neoaves)
Derived from the reference map by orthology, which does not show that the pathway is active here.
Only part of this genome's gene assignments is listed here.
Class: Human Diseases > Infectious disease: bacterial

Interactions and regulation (reference wiring, genes placed by orthology)
- RAB5A/RAB5B/RAB5C binds PIK3C3.
- RAB7A/RAB7B binds RILP.
- RILP binds the complex of DYNC1H1 group (DYNC1H1, DYNC1I1, DYNC1I2, DYNC2LI1, DYNLRB1, DYNLT1, DYNLT3, 142060936 [DYNLRB], 142060937 [DYNLRB]) + DCTN2 group (DCTN2, DCTN3, DCTN4, DCTN5, DCTN6, ACTR1A, ACTR10, 142048569 [DCTN2]).
- The complex of DYNC1H1 group + DCTN2 group binds the complex of 142048727 [TUBA]/142057363 [TUBA]/142067246 [TUBA] + TUBB6 group (TUBB6, TUBB3, TUBB1, TUBB4B, 142051173 [TUBB], 142053057 [TUBB], 142053058 [TUBB]).
- RAB7A/RAB7B binds FYCO1.
- FYCO1 binds KIF5A group (KIF5A, KIF5B, KIF5C, KLC1, 142055075 [KLC]).
- KIF5A group binds the complex of 142048727 [TUBA]/142057363 [TUBA]/142067246 [TUBA] + TUBB6 group.
- ARL8B/ARL8A/142051751 [ARL8] binds PLEKHM2.
- PLEKHM2 activates KIF5A group.
- The complex of EXOC2 + EXOC5 binds EXOC4.
- PLEKHM2 inhibits RAB9A/RAB9B.
- RAB9A/RAB9B binds GCC2.
- PFN4/PFN2/142055211 [PFN] indirectly activates ACTB/ACTG1/142060158 [ACTB_G1].
- 142051185 [FLNA] indirectly activates ACTB/ACTG1/142060158 [ACTB_G1].
- The complex of ANXA2 + S100A10 binds AHNAK.
- AHNAK binds ACTB/ACTG1/142060158 [ACTB_G1].
- RALA activates the complex of EXOC2 + EXOC4 + EXOC5.
- ARHGEF26 activates RHOG/142063317 [RHOG].
- RHOG/142063317 [RHOG] activates ELMO1/ELMO2.
- CDC42 indirectly activates NOD1 and PAK3.
- PAK3 activates MYO6 and RAF1 by phosphorylation.
- MYO6 indirectly activates PIK3CA group (PIK3CA, PIK3CB, PIK3CD, PIK3CG, PIK3C2A, PIK3C2G, PIK3C2B).
- PIK3CA group is linked to CYTH4 group (CYTH4, CYTH3, CYTH1, 142051410 [CYTH]) via Phosphatidylinositol-3,4,5-trisphosphate.
- CYTH4 group activates ARF6.
- ARF6 activates ARF1.
- ARF1 activates the complex of WASF3/142063001 [WASF3] + ABI1 + BRK1 + NCKAP1L/NCKAP1 + CYFIP1/CYFIP2.
- The complex of WASF3/142063001 [WASF3] + ABI1 + BRK1 + NCKAP1L/NCKAP1 + CYFIP1/CYFIP2 activates ACTR2 group (ACTR2, ACTR3B, ACTR3, ARPC5, ARPC5L, ARPC4, ARPC3, ARPC1B, ARPC1A, ARPC2).
- ACTR2 group activates ACTB/ACTG1/142060158 [ACTB_G1].
- RAF1 activates MAP2K1/MAP2K2 by phosphorylation.
- MAP2K1/MAP2K2 activates MAPK1 by phosphorylation.
- MAPK1 activates FOS/JUN.
- FOS/JUN induces expression of 142048066 [IL1B], IL6 and 142055917 [IL8].
- NOD1 activates RIPK2/142061100 [RIPK2].
- RIPK2/142061100 [RIPK2] indirectly activates the complex of NFKB1 + 142051502 [RELA].
- The complex of NFKB1 + 142051502 [RELA] induces expression of 142048066 [IL1B], IL6 and 142055917 [IL8].
- RHOA activates ROCK2.
- RHOA indirectly activates NOD1.
- ROCK2 activates FHOD1 and MYL2 group (MYL2, MYL7, MYL9, MYL10) by phosphorylation.
- RAC1 indirectly activates NOD1 and PAK3.
- RAC1 activates the complex of WASF3/142063001 [WASF3] + ABI1 + BRK1 + NCKAP1L/NCKAP1 + CYFIP1/CYFIP2.
- HSP90B1 activates RIPK2/142061100 [RIPK2].
- CSE1L activates KPNA1/KPNA3/KPNA4.
- KPNA1/KPNA3/KPNA4 activates the complex of NFKB1 + 142051502 [RELA].
- Lipopolysaccharide activates CD14.
- CD14 activates LY96.
- LY96 activates the complex of MYD88 + TIRAP.
- The complex of MYD88 + TIRAP activates IRAK4.
- IRAK4 activates TRAF6.
- TRAF6 activates the complex of MAP3K7 + TAB1/TAB2/TAB3.
- The complex of MAP3K7 + TAB1/TAB2/TAB3 activates the complex of IKBKB + CHUK + IKBKG, MAP2K3/MAP2K6 and MAP2K4/MAP2K7 by phosphorylation.
- The complex of IKBKB + CHUK + IKBKG phosphorylates NFKBIA.
- NFKBIA dissociates from the complex of NFKB1 + 142051502 [RELA].
- MAP2K4/MAP2K7 activates MAPK10/MAPK9/MAPK8 by phosphorylation.
- MAPK10/MAPK9/MAPK8 activates FOS/JUN by phosphorylation.
- MAP2K3/MAP2K6 activates MAPK1 and MAPK11 group (MAPK11, MAPK12, MAPK13, MAPK14) by phosphorylation.
- MAPK11 group activates FOS/JUN.
- The complex of 142056342 [TLR2] + 142056583 [TLR6] activates the complex of MYD88 + TIRAP.
- The complex of MYD88 + TIRAP activates IRAK4.
- SKP1 activates NFKBIA by ubiquitination.
- MYD88 activates IRAK4.
- HRAS activates RAF1.
- CTNNB1 activates TCF7/TCF7L2/LEF1.
- TCF7/TCF7L2/LEF1 induces expression of MYC.
- TNFRSF1A activates the complex of TRADD + TRAF2 + RIPK1 + BIRC2.
- The complex of TRADD + TRAF2 + RIPK1 + BIRC2 activates the complex of MAP3K7 + TAB1/TAB2/TAB3 and FADD.
- GAPDH activates the complex of TRADD + TRAF2 + RIPK1 + BIRC2.
- RHOB/RHOH indirectly activates AKT2/AKT3/AKT1.
- AKT2/AKT3/AKT1 indirectly inhibits CASP3.
- TRAF6 indirectly inhibits BCL2.
- TRAF6 indirectly activates BAX/BAK1.
- BAX/BAK1 indirectly activates CYCS/142057019 [CYC].

Genes
- GAPDH (142063945): glyceraldehyde 3-phosphate dehydrogenase (phosphorylating) [K00134; EC 1.2.1.12]
- PIK3C3 (142049969): phosphatidylinositol 3-kinase [K00914; EC 2.7.1.137]
- PIK3CA (142059609): phosphatidylinositol-4,5-bisphosphate 3-kinase catalytic subunit alpha/beta/delta [K00922; EC 2.7.1.153]
- PIK3CB (142059935): phosphatidylinositol-4,5-bisphosphate 3-kinase catalytic subunit alpha/beta/delta [K00922; EC 2.7.1.153]
- PIK3CD (142066509): phosphatidylinositol-4,5-bisphosphate 3-kinase catalytic subunit alpha/beta/delta [K00922; EC 2.7.1.153]
- PIK3C2A (142057852): phosphatidylinositol-4-phosphate 3-kinase [K00923; EC 2.7.1.154]
- PIK3C2G (142066794): phosphatidylinositol-4-phosphate 3-kinase [K00923; EC 2.7.1.154]
- PIK3C2B (142067088): phosphatidylinositol-4-phosphate 3-kinase [K00923; EC 2.7.1.154]
- CTNNB1 (142052822): catenin beta 1 [K02105]
- BAX (142051139): apoptosis regulator BAX [K02159]
- BCL2 (142053086): apoptosis regulator Bcl-2 [K02161]
- CASP3 (142056456): caspase 3 [K02187; EC 3.4.22.56]
- FADD (142057991): FAS-associated death domain protein [K02373]
- NFKB1 (142056252): nuclear factor NF-kappa-B p105 subunit [K02580]
- TCF7 (142061606): transcription factor 7 [K02620]
- HRAS (142057765): GTPase HRas [K02833]
- RIPK1 (142053056): receptor-interacting serine/threonine-protein kinase 1 [K02861; EC 2.7.11.1]
- SKP1 (142061608): S-phase kinase-associated protein 1 [K03094]
- TNFRSF1A (142063550): tumor necrosis factor receptor superfamily member 1A [K03158]
- TRADD (142061115): tumor necrosis factor receptor type 1-associated DEATH domain protein [K03171]
- TRAF2 (142065629): TNF receptor-associated factor 2 [K03173; EC 2.3.2.27]
- TRAF6 (142057738): TNF receptor-associated factor 6 [K03175; EC 2.3.2.27]
- TXN2 (142048902): thioredoxin [K03671]
- RAF1 (142058825): RAF proto-oncogene serine/threonine-protein kinase [K04366; EC 2.7.11.1]
- MAP2K1 (142060493): mitogen-activated protein kinase kinase 1 [K04368; EC 2.7.12.2]
- MAP2K2 (142049604): mitogen-activated protein kinase kinase 2 [K04369; EC 2.7.12.2]
- MAPK1 (142065014): mitogen-activated protein kinase 1/3 [K04371; EC 2.7.11.24]
- MYC (142053742): Myc proto-oncogene protein [K04377]
- FOS (142061898): proto-oncogene protein c-fos [K04379]
- CD14 (142061386): monocyte differentiation antigen CD14 [K04391]
- RAC1 (142062543): Ras-related C3 botulinum toxin substrate 1 [K04392]
- CDC42 (142066584): cell division control protein 42 [K04393]
- CASP7 (142063588): caspase 7 [K04397; EC 3.4.22.60]
- 142068193: caspase 7 [K04397; EC 3.4.22.60]
- TAB1 (142049649): TAK1-binding protein 1 [K04403]
- TAB2 (142054847): TAK1-binding protein 2 [K04404]
- MAP3K7 (142054564): mitogen-activated protein kinase kinase kinase 7 [K04427; EC 2.7.11.25]
- MAP2K4 (142065509): mitogen-activated protein kinase kinase 4 [K04430; EC 2.7.12.2]
- MAP2K7 (142051167): mitogen-activated protein kinase kinase 7 [K04431; EC 2.7.12.2]
- MAP2K3 (142062445): mitogen-activated protein kinase kinase 3 [K04432; EC 2.7.12.2]
- MAP2K6 (142065226): mitogen-activated protein kinase kinase 6 [K04433; EC 2.7.12.2]
- 142051185: filamin-A [K04437]
- MAPK10 (142056097): mitogen-activated protein kinase 8/9/10 (c-Jun N-terminal kinase) [K04440; EC 2.7.11.24]
- MAPK9 (142061558): mitogen-activated protein kinase 8/9/10 (c-Jun N-terminal kinase) [K04440; EC 2.7.11.24]
- MAPK8 (142063599): mitogen-activated protein kinase 8/9/10 (c-Jun N-terminal kinase) [K04440; EC 2.7.11.24]
- MAPK11 (142051760): p38 MAP kinase [K04441; EC 2.7.11.24]
- MAPK12 (142051761): p38 MAP kinase [K04441; EC 2.7.11.24]
- MAPK13 (142067014): p38 MAP kinase [K04441; EC 2.7.11.24]
- MAPK14 (142067015): p38 MAP kinase [K04441; EC 2.7.11.24]
- JUN (142059104): transcription factor AP-1 [K04448]
- AKT2 (142049032): RAC serine/threonine-protein kinase [K04456; EC 2.7.11.1]
- AKT3 (142055430): RAC serine/threonine-protein kinase [K04456; EC 2.7.11.1]
- AKT1 (142062095): RAC serine/threonine-protein kinase [K04456; EC 2.7.11.1]
- CHUK (142064487): inhibitor of nuclear factor kappa-B kinase subunit alpha [K04467; EC 2.7.11.10]
- TCF7L2 (142063889): transcription factor 7-like 2 [K04491]
- LEF1 (142056227): lymphoid enhancer-binding factor 1 [K04492]
- RHOA (142058648): Ras homolog gene family, member A [K04513]
- 142048066: interleukin 1 beta [K04519]
- TNFSF10 (142059627): tumor necrosis factor ligand superfamily member 10 [K04721]
- MYD88 (142052349): myeloid differentiation primary response protein MyD88 [K04729]
- IRAK4 (142051669): interleukin-1 receptor-associated kinase 4 [K04733; EC 2.7.11.1]
- NFKBIA (142061833): NF-kappa-B inhibitor alpha [K04734]
- 142051502: transcription factor p65 [K04735]
- LY96 (142053497): lymphocyte antigen 96 [K05400]
- TIRAP (142067531): toll-interleukin 1 receptor (TIR) domain-containing adaptor protein [K05403]
- IL6 (142052637): interleukin 6 [K05405]
- IL18 (142067583): interleukin 18 [K05482]
- 142060158: actin beta/gamma 1 [K05692]
- ACTB (142062458): actin beta/gamma 1 [K05692]
- ACTG1 (142065495): actin beta/gamma 1 [K05692]
- PAK3 (142063446): p21-activated kinase 3 [K05733; EC 2.7.11.1]
- CYFIP1 (142057546): cytoplasmic FMR1 interacting protein [K05749]
- CYFIP2 (142061484): cytoplasmic FMR1 interacting protein [K05749]
- NCKAP1L (142048593): NCK-associated protein 1 [K05750]
- NCKAP1 (142057639): NCK-associated protein 1 [K05750]
- BRK1 (142058646): chromosome 3 open reading frame 10 [K05752]
- ARPC5 (142058859): actin related protein 2/3 complex, subunit 5 [K05754]
- ARPC5L (142065816): actin related protein 2/3 complex, subunit 5 [K05754]
- ARPC4 (142058554): actin related protein 2/3 complex, subunit 4 [K05755]
- ARPC3 (142064658): actin related protein 2/3 complex, subunit 3 [K05756]
- ARPC1B (142062453): actin related protein 2/3 complex, subunit 1A/1B [K05757]
- ARPC1A (142062454): actin related protein 2/3 complex, subunit 1A/1B [K05757]
- ARPC2 (142057331): actin related protein 2/3 complex, subunit 2 [K05758]
- PFN4 (142054301): profilin [K05759]
- 142055211: profilin [K05759]
- PFN2 (142059735): profilin [K05759]
- WASF3 (142053005): WAS protein family, member 3 [K06083]
- 142063001: WAS protein family, member 3 [K06083]
- EXOC4 (142051926): exocyst complex component 4 [K06111]
- PTPRC (142059017): receptor-type tyrosine-protein phosphatase C [K06478; EC 3.1.3.48]
- IKBKB (142048110): inhibitor of nuclear factor kappa-B kinase subunit beta [K07209; EC 2.7.11.10]
- IKBKG (142050990): inhibitor of nuclear factor kappa-B kinase subunit gamma [K07210]
- 142048727: tubulin alpha-1C chain [K07374]
- 142057363: tubulin alpha-5 chain [K07374]
- 142067246: tubulin alpha-1C chain-like [K07374]
- 142051173: tubulin beta [K07375]
- 142053057: tubulin beta [K07375]
- 142053058: tubulin beta [K07375]
- TUBB6 (142053278): tubulin beta [K07375]
- TUBB3 (142061123): tubulin beta [K07375]
- TUBB1 (142064142): tubulin beta [K07375]
- TUBB4B (142065849): tubulin beta [K07375]
- RALA (142052892): Ras-related protein Ral-A [K07834]
- RHOB (142054318): Ras homolog gene family, member B [K07856]
- RHOG (142060230): Ras homolog gene family, member G [K07863]
- 142063317: Ras homolog gene family, member G [K07863]
- RHOH (142056950): Ras homolog gene family, member H [K07873]
- RAB5A (142052712): Ras-related protein Rab-5A [K07887]
- RAB5B (142048664): Ras-related protein Rab-5B [K07888]
- RAB5C (142067758): Ras-related protein Rab-5C [K07889]
- RAB7A (142058600): Ras-related protein Rab-7A [K07897; EC 3.6.5.2]
- RAB7B (142067226): Ras-related protein Rab-7B [K07898]
- RAB9A (142058487): Ras-related protein Rab-9A [K07899]
- RAB9B (142063342): Ras-related protein Rab-9B [K07900]
- ARF1 (142052311): ADP-ribosylation factor 1/2 [K07937]
- ARF6 (142062224): ADP-ribosylation factor 6 [K07941]
- 142051751: ADP-ribosylation factor-like protein 8 [K07955]
- ARL8B (142058444): ADP-ribosylation factor-like protein 8 [K07955]
- ARL8A (142067008): ADP-ribosylation factor-like protein 8 [K07955]
- NOD1 (142052767): nucleotide-binding oligomerization domain-containing protein 1 [K08727]
- CYCS (142052656): cytochrome c [K08738]
- 142057019: cytochrome c [K08738]
- RIPK2 (142053550): receptor-interacting serine/threonine-protein kinase 2 [K08846; EC 2.7.11.1]
- 142061100: receptor-interacting serine/threonine-protein kinase 2 [K08846; EC 2.7.11.1]
- MLKL (142061139): mixed lineage kinase domain-like [K08849; EC 2.7.11.1]
- HSP90B1 (142048315): heat shock protein 90kDa beta [K09487]
- 142055917: interleukin-8 [K10030]
- 142056342: toll-like receptor 2 type-2 [K10159]
- 142056583: toll-like receptor 6 [K10169]
- MYL2 (142064680): myosin regulatory light chain 2 [K10351]
- MYO6 (142054490): myosin VI [K10358]
- KIF5A (142048565): kinesin family member 5 (plus-end-directed kinesin ATPase) [K10396; EC 5.6.1.3]
- KIF5B (142052432): kinesin family member 5 (plus-end-directed kinesin ATPase) [K10396; EC 5.6.1.3]
- KIF5C (142057195): kinesin family member 5 (plus-end-directed kinesin ATPase) [K10396; EC 5.6.1.3]
- 142055075: kinesin light chain [K10407]
- KLC1 (142062077): kinesin light chain [K10407]
- DYNC1H1 (142062046): dynein cytoplasmic 1 heavy chain [K10413]
- DYNC1I1 (142052580): dynein cytoplasmic 1 intermediate chain [K10415]
- DYNC1I2 (142057443): dynein cytoplasmic 1 intermediate chain [K10415]
- DYNC2LI1 (142055286): dynein cytoplasmic 2 light intermediate chain [K10417]
- 142060936: dynein light chain roadblock-type [K10419]
- 142060937: dynein light chain roadblock-type [K10419]
- DYNLRB1 (142064246): dynein light chain roadblock-type [K10419]
- DYNLT1 (142054796): dynein light chain Tctex-type 1/3 [K10420]
- DYNLT3 (142059289): dynein light chain Tctex-type 1/3 [K10420]
- 142048569: dynactin 2 [K10424]
- DCTN2 (142048570): dynactin 2 [K10424]
- DCTN3 (142050282): dynactin 3 [K10425]
- DCTN4 (142061518): dynactin 4 [K10426]
- DCTN5 (142062341): dynactin 5 [K10427]
- DCTN6 (142055975): dynactin 6 [K10428]
- ELMO1 (142052853): engulfment and cell motility protein 1 [K12366]
- MYL7 (142068219): myosin regulatory light chain 7 [K12754]
- MYL9 (142064004): myosin regulatory light chain 9 [K12755]
- MYL10 (142066158): myosin regulatory light chain 10 [K12756]
- TAB3 (142059176): TAK1-binding protein 3 [K12793]
- ARHGEF26 (142059705): Rho guanine nucleotide exchange factor 26 [K13744]
- RILP (142066037): Rab-interacting lysosomal protein [K13883]
- BAK1 (142067130): Bcl-2 homologous antagonist/killer [K14021]
- PLEKHM2 (142066551): pleckstrin homology domain-containing family M member 2 [K15348]
- BIRC2 (142052112): baculoviral IAP repeat-containing protein 2/3 [K16060]
- ACTR1A (142063478): centractin [K16575]
- ACTR10 (142062164): actin-related protein 10 [K16576]
- ANXA2 (142060236): annexin A2 [K17092]
- ACTR2 (142055019): actin-related protein 2 [K17260]
- S100A10 (142048433): protein S100-A10 [K17274]
- ROCK2 (142054347): Rho-associated protein kinase 2 [K17388; EC 2.7.11.39]
- EXOC2 (142053064): exocyst complex component 2 [K17637]
- CSE1L (142064169): exportin-2 (importin alpha re-exporter) [K18423]
- CYTH4 (142049167): cytohesin [K18441]
- 142051410: cytohesin [K18441]
- CYTH3 (142062535): cytohesin [K18441]
- CYTH1 (142065404): cytohesin [K18441]
- ACTR3B (142052377): actin-related protein 3 [K18584]
- ACTR3 (142057243): actin-related protein 3 [K18584]
- ELMO2 (142064216): engulfment and cell motility protein 2 [K18985]
- EXOC5 (142062167): exocyst complex component 5 [K19984]
- VPS11 (142067652): vacuolar protein sorting-associated protein 11 [K20179]
- VPS16 (142056826): vacuolar protein sorting-associated protein 16 [K20180]
- VPS18 (142062711): vacuolar protein sorting-associated protein 18 [K20181]
- VPS33A (142064999): vacuolar protein sorting-associated protein 33A [K20182]
- VPS39 (142062745): Vam6/Vps39-like protein vacuolar protein sorting-associated protein 39 [K20183]
- VPS41 (142052888): vacuolar protein sorting-associated protein 41 [K20184]
- GCC2 (142056744): GRIP and coiled-coil domain-containing protein 2 [K20282]
- PIK3CG (142051814): phosphatidylinositol-4,5-bisphosphate 3-kinase catalytic subunit gamma [K21289; EC 2.7.1.153]
- FYCO1 (142052802): FYVE and coiled-coil domain-containing protein 1 [K21954]
- PLEKHM1 (142068041): pleckstrin homology domain-containing family M member 1 [K23282]
- DNM2 (142048887): dynamin 2 [K23484; EC 3.6.5.5]
- KPNA3 (142054197): importin subunit alpha-4/3 [K23583]
- KPNA4 (142059675): importin subunit alpha-4/3 [K23583]
- WASL (142051748): neural Wiskott-Aldrich syndrome protein [K23612]
- ABI1 (142052463): abl interactor 1 [K23649]
- AHNAK (142051500): neuroblast differentiation-associated protein AHNAK [K23934]
- ACBD3 (142055167): Golgi resident protein GCP60 [K23935]
- FHOD1 (142061161): FH1/FH2 domain-containing protein 1 [K23938]
- KPNA1 (142063874): importin subunit alpha-5 [K23940]
